Organism: Lupinus albus
Source: MapMan bin assignment (PLAZA 5.0)

Genes assigned to this bin (1):
- Lalb_Chr01g0000861

MapMan bin: RNA biosynthesis > DNA-dependent RNA polymerase (Pol) complexes > Pol III catalytic components > subunit 2
Identifier: 15.1.3.2
Parent bin: RNA biosynthesis > DNA-dependent RNA polymerase (Pol) complexes > Pol III catalytic components
